AMP biosynthesis via salvage pathway in Dermacoccus nishinomiyaensis

Class: Purine metabolism. Proteins placed by automatic annotation (unreviewed entries).

Sub-pathway: AMP from ADP
Step 1 of 1: adenylate kinase (EC 2.7.4.3). Genes: adk (HX89_03880, A0A075JG19)
  AMP + ATP = 2 ADP [RHEA:12973]

Sub-pathway: AMP from adenine
Step 1 of 1: adenine phosphoribosyltransferase (EC 2.4.2.7). Genes: apt (HX89_06840, A0A075JFN0)
  AMP + diphosphate = 5-phospho-alpha-D-ribose 1-diphosphate + adenine [RHEA:16609]
